Pyruvate fermentation in Dorea longicatena

Class: Fermentation. Proteins placed by automatic annotation (unreviewed entries).

Sub-pathway: formate from pyruvate
Step 1 of 1: formate C-acetyltransferase (EC 2.3.1.54). Genes: pflB (DW265_08260, A0A414SV00)
  formate + acetyl-CoA = pyruvate + CoA [RHEA:11844]
